Mycoplasmoides pneumoniae 10-1385

Carbohydrate-active enzymes of this genome, by CAZy family (locus or protein name [GenBank protein]).
Taxonomy ID: 2104
Lineage: cellular organisms; Bacteria; Bacillati; Mycoplasmatota; Mycoplasmoidales; Mycoplasmoidaceae; Mycoplasmoides
GlycosylTransferases (GT) in 3 proteins

GT2 (3): FA925_00415 [QHR07855.1]; FA925_02760 [QHR08229.1]; FA925_00155 [QHR07808.1]